Lipoprotein biosynthesis (N-acyl transfer) in Sphingobacterium spiritivorum ATCC 33861

Class: Protein modification. Proteins placed by automatic annotation (unreviewed entries).

Member: apolipoprotein N-acyltransferase (EC 2.3.1.269). Genes: lnt (HMPREF0766_14404, D7VTT4)
  N-terminal S-1,2-diacyl-sn-glyceryl-L-cysteinyl-[lipoprotein] + a glycerophospholipid = N-acyl-S-1,2-diacyl-sn-glyceryl-L-cysteinyl-[lipoprotein] + a 2-acyl-sn-glycero-3-phospholipid + H(+) [RHEA:48228]
